Menaquinone biosynthesis in Streptantibioticus cattleyicolor NRRL 8057 = DSM 46488

Class: Quinol/quinone metabolism. Proteins placed by automatic annotation (unreviewed entries).

Sub-pathway: menaquinol from 1,4-dihydroxy-2-naphthoate
Step 2 of 2: demethylmenaquinone methyltransferase (EC 2.1.1.163). Genes: menG (SCATT_34620, F8JXF3)
  a 2-demethylmenaquinol + S-adenosyl-L-methionine = a menaquinol + S-adenosyl-L-homocysteine + H(+) [RHEA:42640]

Not placed at a step:
Member: futalosine hydrolase (EC 3.2.2.26). Genes: mqnB (SCATT_24070, F8K004)
  futalosine + H2O = dehypoxanthine futalosine + hypoxanthine [RHEA:25904]
Member: aminodeoxyfutalosine synthase (EC 2.5.1.120). Genes: mqnE (SCATT_34390, G8WSH6)
  3-[(1-carboxyvinyl)-oxy]benzoate + S-adenosyl-L-methionine + H2O = 6-amino-6-deoxyfutalosine + hydrogencarbonate + L-methionine + H(+) [RHEA:33075]
Member: cyclic dehypoxanthinyl futalosine synthase (EC 1.21.98.1). Genes: mqnC (SCATT_34600, F8JXF1)
  dehypoxanthine futalosine + S-adenosyl-L-methionine = cyclic dehypoxanthinylfutalosinate + 5'-deoxyadenosine + L-methionine + H(+) [RHEA:33083]
Member: 5,8-dihydroxy-2-naphthoate synthase (EC 4.1.99.29). Genes: mqnD (SCATT_24080, F8K005)
  cyclic dehypoxanthinylfutalosinate = 1,4-dihydroxy-6-naphthoate + dihydroxyacetone [RHEA:33087]
Member: chorismate dehydratase (EC 4.2.1.151). Genes: mqnA (SCATT_34560, G8WSJ3)
  chorismate = 3-[(1-carboxyvinyl)-oxy]benzoate + H2O [RHEA:40051]
